MapMan bin: Carbohydrate metabolism > nucleotide sugar biosynthesis > GDP-L-fucose biosynthesis > salvage biosynthesis > bifunctional L-fucokinase and GDP-L-fucose pyrophosphorylase
Species: Schrenkiella parvula
Database: MapMan bin assignment (PLAZA 5.0)
Identifier: 3.13.2.2.1
Parent bin: Carbohydrate metabolism > nucleotide sugar biosynthesis > GDP-L-fucose biosynthesis > salvage biosynthesis

Genes assigned to this bin (1):
- Sp1g01070
